Organism: Homo sapiens
Evidence: text mining, prediction, high-throughput screens or automatic expansion of pathway diagrams; not curated as such by hand

Text-mined or predicted regulation:
1. Transcription factors without a cited paper, each regulates transcription of [this gene product]: CEBPA, FOS [PAZAR, DoRothEA confidence D]; ZNF274 [ReMap, DoRothEA confidence D]

Intercellular roles and location: intracellular

Target: ZNF493
Identifier: Q6ZR52
Protein name: Zinc finger protein 493